Clusters of the STRING functional association network
Organism: Aegilops tauschii

ABC1 atypical kinase-like domain, and Extrinsic component of mitochondrial inner membrane: A0A452Y8V6 (Protein kinase domain-containing protein); A0A452YLU0 (Uncharacterized protein); COQ5 (2-methoxy-6-polyprenyl-1,4-benzoquinol methylase, mitochondrial); A0A453DEE6 (Ubiquinone biosynthesis protein COQ4 homolog, mitochondrial); A0A453EEG3 (ABC1 domain-containing protein); A0A453G377 (Protein kinase domain-containing protein); A0A453G473 (FAD_binding_3 domain-containing protein); A0A453H516 (ABC1 domain-containing protein); A0A453KIF6 (ABC1 domain-containing protein); A0A453MDC4 (Uncharacterized protein); COQ6 (Ubiquinone biosynthesis monooxygenase COQ6, mitochondrial); A0A453MEY6 (FAD_binding_3 domain-containing protein); A0A453N9K7 (ABC1 domain-containing protein); A0A453NW71 (ABC1 domain-containing protein); A0A453P607 (SAM_MPBQ_MSBQ_MT domain-containing protein); A0A453PCS7 (Methyltransf_11 domain-containing protein); A0A453PZG0 (Protein kinase domain-containing protein); COQ3 (Ubiquinone biosynthesis O-methyltransferase, mitochondrial); A0A453RH62 (Ubiquinone biosynthesis protein); A0A453RMS7 (ABC1 domain-containing protein)
Ubiquinone metabolic process, and ADCK1-like domain: A0A452Y8V6 (Protein kinase domain-containing protein); A0A452YLU0 (Uncharacterized protein); COQ5 (2-methoxy-6-polyprenyl-1,4-benzoquinol methylase, mitochondrial); A0A453DEE6 (Ubiquinone biosynthesis protein COQ4 homolog, mitochondrial); A0A453G473 (FAD_binding_3 domain-containing protein); A0A453H516 (ABC1 domain-containing protein); A0A453KIF6 (ABC1 domain-containing protein); A0A453MDC4 (Uncharacterized protein); COQ6 (Ubiquinone biosynthesis monooxygenase COQ6, mitochondrial); A0A453MEY6 (FAD_binding_3 domain-containing protein); A0A453N9K7 (ABC1 domain-containing protein); A0A453P607 (SAM_MPBQ_MSBQ_MT domain-containing protein); A0A453PCS7 (Methyltransf_11 domain-containing protein); COQ3 (Ubiquinone biosynthesis O-methyltransferase, mitochondrial); A0A453RH62 (Ubiquinone biosynthesis protein)
Extrinsic component of mitochondrial inner membrane, and Prenyltransferase: A0A452YLU0 (Uncharacterized protein); COQ5 (2-methoxy-6-polyprenyl-1,4-benzoquinol methylase, mitochondrial); A0A453MDC4 (Uncharacterized protein); COQ6 (Ubiquinone biosynthesis monooxygenase COQ6, mitochondrial); A0A453MEY6 (FAD_binding_3 domain-containing protein); A0A453N9K7 (ABC1 domain-containing protein); COQ3 (Ubiquinone biosynthesis O-methyltransferase, mitochondrial); A0A453RH62 (Ubiquinone biosynthesis protein)
Mixed, incl. Plectin/S10 domain, and Ribosomal protein S30: A0A453AQW8 (Uncharacterized protein); A0A453B215 (40S ribosomal protein S6); A0A453BTJ8 (Uncharacterized protein); A0A453BYI8 (DUF1618 domain-containing protein); A0A453BZH3 (S10_plectin domain-containing protein); A0A453FHH3 (40S ribosomal protein S24); A0A453GWU8 (Uncharacterized protein); A0A453KC93 (Uncharacterized protein); A0A453PYS2 (Uncharacterized protein); A0A453QV46 (40S ribosomal protein S30)
Mixed, incl. delta(3,5)-delta(2,4)-dienoyl-CoA isomerase activity, and Electron-transferring-flavoprotein dehydrogenase activity: A0A452YIU1 (Electron transfer flavoprotein-ubiquinone oxidoreductase); A0A453BYV9 (PAP_fibrillin domain-containing protein); A0A453FR86 (Uncharacterized protein); A0A453GDQ7 (Uncharacterized protein); A0A453KBA0 (Sacchrp_dh_NADP domain-containing protein)
Mixed, incl. Ribosomal protein S21e, and Ribosomal protein S9: A0A453AQW8 (Uncharacterized protein); A0A453BTJ8 (Uncharacterized protein); A0A453GWU8 (Uncharacterized protein); A0A453KC93 (Uncharacterized protein); A0A453PYS2 (Uncharacterized protein)
Mixed, incl. Mediator complex, and Regulation of meristem structural organization: A0A452YRH2 (Protein kinase domain-containing protein); A0A452YSI7 (Protein kinase domain-containing protein); A0A452YVF7 (Mediator of RNA polymerase II transcription subunit 31); A0A453AB14 (Uncharacterized protein); A0A453B9C3 (Uncharacterized protein); A0A453BJ83 (Mediator of RNA polymerase II transcription subunit 14); A0A453D4M6 (Mediator of RNA polymerase II transcription subunit 7); A0A453DF78 (Uncharacterized protein); A0A453DU74 (Uncharacterized protein); A0A453DUN8 (Uncharacterized protein); A0A453DV42 (acidPPc domain-containing protein); A0A453FBB7 (acidPPc domain-containing protein); A0A453G5N9 (Uncharacterized protein); MED10 (Mediator of RNA polymerase II transcription subunit 10); A0A453G927 (Uncharacterized protein); A0A453G9E2 (Uncharacterized protein); A0A453GNE2 (Uncharacterized protein); A0A453J0Q6 (Uncharacterized protein); A0A453J2E8 (Uncharacterized protein); A0A453JT83 (Uncharacterized protein); A0A453K7X2 (TCP domain-containing protein); A0A453KJX2 (Mediator of RNA polymerase II transcription subunit 14); A0A453L7G7 (Uncharacterized protein); MED10-2 (Mediator of RNA polymerase II transcription subunit 10); A0A453LNT2 (Uncharacterized protein); A0A453MAA8 (Uncharacterized protein); A0A453MB72 (Uncharacterized protein); A0A453MUX1 (Uncharacterized protein); A0A453N9R6 (Auxin-responsive protein); A0A453N9S3 (PB1 domain-containing protein); A0A453NSW8 (Uncharacterized protein); A0A453PHS4 (Uncharacterized protein); A0A453PUP2 (Uncharacterized protein); A0A453R455 (Uncharacterized protein); A0A453R6A3 (TCP domain-containing protein); A0A453RZQ3 (Mediator of RNA polymerase II transcription subunit 21); A0A453S3P1 (Protein kinase domain-containing protein); A0A453S8C0 (acidPPc domain-containing protein); A0A453SD10 (Uncharacterized protein); A0A453SWL2 (CUE domain-containing protein)
Mixed, incl. Mediator complex, and Regulation of meristem structural organization: A0A452YRH2 (Protein kinase domain-containing protein); A0A452YSI7 (Protein kinase domain-containing protein); A0A452YVF7 (Mediator of RNA polymerase II transcription subunit 31); A0A453AB14 (Uncharacterized protein); A0A453BJ83 (Mediator of RNA polymerase II transcription subunit 14); A0A453D4M6 (Mediator of RNA polymerase II transcription subunit 7); A0A453DF78 (Uncharacterized protein); A0A453DU74 (Uncharacterized protein); A0A453DV42 (acidPPc domain-containing protein); A0A453FBB7 (acidPPc domain-containing protein); A0A453G5N9 (Uncharacterized protein); MED10 (Mediator of RNA polymerase II transcription subunit 10); A0A453G927 (Uncharacterized protein); A0A453G9E2 (Uncharacterized protein); A0A453J0Q6 (Uncharacterized protein); A0A453J2E8 (Uncharacterized protein); A0A453K7X2 (TCP domain-containing protein); A0A453KJX2 (Mediator of RNA polymerase II transcription subunit 14); A0A453L7G7 (Uncharacterized protein); MED10-2 (Mediator of RNA polymerase II transcription subunit 10); A0A453LNT2 (Uncharacterized protein); A0A453MAA8 (Uncharacterized protein); A0A453MUX1 (Uncharacterized protein); A0A453N9R6 (Auxin-responsive protein); A0A453N9S3 (PB1 domain-containing protein); A0A453NSW8 (Uncharacterized protein); A0A453PHS4 (Uncharacterized protein); A0A453PUP2 (Uncharacterized protein); A0A453R455 (Uncharacterized protein); A0A453R6A3 (TCP domain-containing protein); A0A453RZQ3 (Mediator of RNA polymerase II transcription subunit 21); A0A453S3P1 (Protein kinase domain-containing protein); A0A453S8C0 (acidPPc domain-containing protein); A0A453SD10 (Uncharacterized protein); A0A453SWL2 (CUE domain-containing protein)
Mediator complex, and Regulation of meristem structural organization: A0A452YRH2 (Protein kinase domain-containing protein); A0A452YSI7 (Protein kinase domain-containing protein); A0A452YVF7 (Mediator of RNA polymerase II transcription subunit 31); A0A453BJ83 (Mediator of RNA polymerase II transcription subunit 14); A0A453D4M6 (Mediator of RNA polymerase II transcription subunit 7); A0A453DU74 (Uncharacterized protein); A0A453DV42 (acidPPc domain-containing protein); A0A453FBB7 (acidPPc domain-containing protein); MED10 (Mediator of RNA polymerase II transcription subunit 10); A0A453G927 (Uncharacterized protein); A0A453G9E2 (Uncharacterized protein); A0A453J0Q6 (Uncharacterized protein); A0A453K7X2 (TCP domain-containing protein); A0A453KJX2 (Mediator of RNA polymerase II transcription subunit 14); A0A453L7G7 (Uncharacterized protein); MED10-2 (Mediator of RNA polymerase II transcription subunit 10); A0A453MAA8 (Uncharacterized protein); A0A453MUX1 (Uncharacterized protein); A0A453N9R6 (Auxin-responsive protein); A0A453N9S3 (PB1 domain-containing protein); A0A453NSW8 (Uncharacterized protein); A0A453PHS4 (Uncharacterized protein); A0A453PUP2 (Uncharacterized protein); A0A453R455 (Uncharacterized protein); A0A453R6A3 (TCP domain-containing protein); A0A453RZQ3 (Mediator of RNA polymerase II transcription subunit 21); A0A453S3P1 (Protein kinase domain-containing protein); A0A453S8C0 (acidPPc domain-containing protein); A0A453SD10 (Uncharacterized protein); A0A453SWL2 (CUE domain-containing protein)
Mediator complex, and Phosphatidate (PA) phosphatase-related: A0A452YRH2 (Protein kinase domain-containing protein); A0A452YVF7 (Mediator of RNA polymerase II transcription subunit 31); A0A453BJ83 (Mediator of RNA polymerase II transcription subunit 14); A0A453D4M6 (Mediator of RNA polymerase II transcription subunit 7); A0A453DU74 (Uncharacterized protein); A0A453DV42 (acidPPc domain-containing protein); A0A453FBB7 (acidPPc domain-containing protein); MED10 (Mediator of RNA polymerase II transcription subunit 10); A0A453G927 (Uncharacterized protein); A0A453G9E2 (Uncharacterized protein); A0A453J0Q6 (Uncharacterized protein); A0A453KJX2 (Mediator of RNA polymerase II transcription subunit 14); A0A453L7G7 (Uncharacterized protein); MED10-2 (Mediator of RNA polymerase II transcription subunit 10); A0A453MUX1 (Uncharacterized protein); A0A453N9S3 (PB1 domain-containing protein); A0A453NSW8 (Uncharacterized protein); A0A453PHS4 (Uncharacterized protein); A0A453PUP2 (Uncharacterized protein); A0A453R455 (Uncharacterized protein); A0A453R6A3 (TCP domain-containing protein); A0A453RZQ3 (Mediator of RNA polymerase II transcription subunit 21); A0A453S8C0 (acidPPc domain-containing protein); A0A453SD10 (Uncharacterized protein); A0A453SWL2 (CUE domain-containing protein)
Mediator complex, and Phosphatidate (PA) phosphatase-related: A0A452YVF7 (Mediator of RNA polymerase II transcription subunit 31); A0A453BJ83 (Mediator of RNA polymerase II transcription subunit 14); A0A453D4M6 (Mediator of RNA polymerase II transcription subunit 7); A0A453DU74 (Uncharacterized protein); A0A453DV42 (acidPPc domain-containing protein); A0A453FBB7 (acidPPc domain-containing protein); MED10 (Mediator of RNA polymerase II transcription subunit 10); A0A453G9E2 (Uncharacterized protein); A0A453J0Q6 (Uncharacterized protein); A0A453KJX2 (Mediator of RNA polymerase II transcription subunit 14); A0A453L7G7 (Uncharacterized protein); MED10-2 (Mediator of RNA polymerase II transcription subunit 10); A0A453MUX1 (Uncharacterized protein); A0A453N9S3 (PB1 domain-containing protein); A0A453PHS4 (Uncharacterized protein); A0A453R455 (Uncharacterized protein); A0A453R6A3 (TCP domain-containing protein); A0A453RZQ3 (Mediator of RNA polymerase II transcription subunit 21); A0A453SD10 (Uncharacterized protein); A0A453SWL2 (CUE domain-containing protein)
Mixed, incl. Core mediator complex, and Mediator complex, subunit Med10: A0A452YVF7 (Mediator of RNA polymerase II transcription subunit 31); A0A453D4M6 (Mediator of RNA polymerase II transcription subunit 7); A0A453DU74 (Uncharacterized protein); MED10 (Mediator of RNA polymerase II transcription subunit 10); A0A453G9E2 (Uncharacterized protein); A0A453KJX2 (Mediator of RNA polymerase II transcription subunit 14); A0A453PHS4 (Uncharacterized protein); A0A453R455 (Uncharacterized protein); A0A453RZQ3 (Mediator of RNA polymerase II transcription subunit 21); A0A453SWL2 (CUE domain-containing protein)
Mediator complex, subunit Med7/Med21-like, and Core mediator complex: A0A452YVF7 (Mediator of RNA polymerase II transcription subunit 31); A0A453D4M6 (Mediator of RNA polymerase II transcription subunit 7); A0A453PHS4 (Uncharacterized protein); A0A453R455 (Uncharacterized protein); A0A453RZQ3 (Mediator of RNA polymerase II transcription subunit 21)
Mixed, incl. Mediator complex subunit MED14, and Mediator complex, subunit Med10: A0A453BJ83 (Mediator of RNA polymerase II transcription subunit 14); A0A453L7G7 (Uncharacterized protein); MED10-2 (Mediator of RNA polymerase II transcription subunit 10); A0A453MUX1 (Uncharacterized protein); A0A453N9S3 (PB1 domain-containing protein)
SMAD2/SMAD3:SMAD4 heterotrimer regulates transcription, and Phosphatidate (PA) phosphatase-related: A0A452YRH2 (Protein kinase domain-containing protein); A0A453G927 (Uncharacterized protein); A0A453NSW8 (Uncharacterized protein); A0A453PUP2 (Uncharacterized protein); A0A453S8C0 (acidPPc domain-containing protein)
Brassinosteroid biosynthesis, and Cytochrome P450, conserved site: A0A452XHZ1 (Uncharacterized protein); A0A452Z328 (Uncharacterized protein); A0A453A8G8 (Uncharacterized protein); A0A453A8M2 (Uncharacterized protein); A0A453A8N6 (Uncharacterized protein); A0A453AWH4 (Uncharacterized protein); A0A453C6K0 (Uncharacterized protein); A0A453E5E5 (Uncharacterized protein); A0A453F367 (Uncharacterized protein); A0A453F383 (Uncharacterized protein); A0A453FXR7 (S5A_REDUCTASE domain-containing protein); A0A453GV66 (Uncharacterized protein); A0A453GYA6 (Uncharacterized protein); A0A453IK94 (Uncharacterized protein); A0A453JLE8 (Uncharacterized protein); A0A453KA54 (Uncharacterized protein); A0A453KU51 (Uncharacterized protein); A0A453KU55 (Uncharacterized protein); A0A453MZK8 (Uncharacterized protein); A0A453NQK1 (Uncharacterized protein); A0A453QDR4 (Uncharacterized protein); A0A453QE55 (Uncharacterized protein); A0A453SAB4 (Uncharacterized protein); A0A453T7M7 (Uncharacterized protein)
Brassinosteroid biosynthesis, and Cytochrome P450, conserved site: A0A452XHZ1 (Uncharacterized protein); A0A453A8M2 (Uncharacterized protein); A0A453A8N6 (Uncharacterized protein); A0A453AWH4 (Uncharacterized protein); A0A453GYA6 (Uncharacterized protein); A0A453JLE8 (Uncharacterized protein); A0A453KU55 (Uncharacterized protein); A0A453MZK8 (Uncharacterized protein); A0A453NQK1 (Uncharacterized protein); A0A453SAB4 (Uncharacterized protein); A0A453T7M7 (Uncharacterized protein)
Brassinosteroid biosynthesis: A0A452XHZ1 (Uncharacterized protein); A0A453A8M2 (Uncharacterized protein); A0A453AWH4 (Uncharacterized protein); A0A453GYA6 (Uncharacterized protein); A0A453SAB4 (Uncharacterized protein)
Brassinosteroid biosynthesis: A0A453A8G8 (Uncharacterized protein); A0A453C6K0 (Uncharacterized protein); A0A453E5E5 (Uncharacterized protein); A0A453FXR7 (S5A_REDUCTASE domain-containing protein); A0A453GV66 (Uncharacterized protein); A0A453IK94 (Uncharacterized protein); A0A453KA54 (Uncharacterized protein); A0A453KU51 (Uncharacterized protein)
Mixed, incl. Sporopollenin biosynthetic process, and Alkane 1-monooxygenase activity: A0A452YHC7 (Uncharacterized protein); A0A452YNW4 (Uncharacterized protein); A0A453BXE7 (Uncharacterized protein); A0A453CL94 (Uncharacterized protein); A0A453CNA4 (Uncharacterized protein); A0A453CNI8 (Cyclic nucleotide-binding domain-containing protein); A0A453E0Y7 (Uncharacterized protein); A0A453E152 (Uncharacterized protein); A0A453EMZ0 (GMC_OxRdtase_N domain-containing protein); A0A453F3B1 (Uncharacterized protein); A0A453F3C5 (Uncharacterized protein); A0A453FTC1 (Uncharacterized protein); A0A453FY56 (Uncharacterized protein); A0A453ICQ2 (Uncharacterized protein); A0A453IVJ0 (Uncharacterized protein); A0A453K7G8 (Aldehyde dehydrogenase); A0A453KPK7 (Uncharacterized protein); A0A453P072 (Uncharacterized protein); A0A453P7Q6 (Uncharacterized protein); A0A453PH71 (Uncharacterized protein); A0A453Q0A5 (Uncharacterized protein); A0A453Q4D0 (Uncharacterized protein); A0A453QIU0 (Uncharacterized protein); A0A453QTJ7 (Uncharacterized protein); A0A453SVP0 (Uncharacterized protein)
Mixed, incl. Sporopollenin biosynthetic process, and Alkane 1-monooxygenase activity: A0A452YHC7 (Uncharacterized protein); A0A452YNW4 (Uncharacterized protein); A0A453BXE7 (Uncharacterized protein); A0A453CNA4 (Uncharacterized protein); A0A453CNI8 (Cyclic nucleotide-binding domain-containing protein); A0A453E152 (Uncharacterized protein); A0A453EMZ0 (GMC_OxRdtase_N domain-containing protein); A0A453F3B1 (Uncharacterized protein); A0A453FTC1 (Uncharacterized protein); A0A453FY56 (Uncharacterized protein); A0A453IVJ0 (Uncharacterized protein); A0A453K7G8 (Aldehyde dehydrogenase); A0A453KPK7 (Uncharacterized protein); A0A453P072 (Uncharacterized protein); A0A453P7Q6 (Uncharacterized protein); A0A453Q0A5 (Uncharacterized protein); A0A453Q4D0 (Uncharacterized protein); A0A453QIU0 (Uncharacterized protein); A0A453QTJ7 (Uncharacterized protein); A0A453SVP0 (Uncharacterized protein)
Mixed, incl. Fatty acid omega-oxidation, and Alkane 1-monooxygenase activity: A0A452YHC7 (Uncharacterized protein); A0A453BXE7 (Uncharacterized protein); A0A453EMZ0 (GMC_OxRdtase_N domain-containing protein); A0A453FY56 (Uncharacterized protein); A0A453IVJ0 (Uncharacterized protein); A0A453K7G8 (Aldehyde dehydrogenase); A0A453KPK7 (Uncharacterized protein); A0A453P072 (Uncharacterized protein); A0A453P7Q6 (Uncharacterized protein); A0A453SVP0 (Uncharacterized protein)
Fatty acid omega-oxidation, and Aromatase activity: A0A453BXE7 (Uncharacterized protein); A0A453EMZ0 (GMC_OxRdtase_N domain-containing protein); A0A453FY56 (Uncharacterized protein); A0A453KPK7 (Uncharacterized protein); A0A453P7Q6 (Uncharacterized protein)
Mixed, incl. Aromatase activity, and Sporopollenin biosynthetic process: A0A452YNW4 (Uncharacterized protein); A0A453CNA4 (Uncharacterized protein); A0A453CNI8 (Cyclic nucleotide-binding domain-containing protein); A0A453E152 (Uncharacterized protein); A0A453Q0A5 (Uncharacterized protein); A0A453QTJ7 (Uncharacterized protein)
Cytosolic small ribosomal subunit, and Ribosomal protein S6e: A0A452YYL7 (40S ribosomal protein S4); A0A453AG97 (40S ribosomal protein S6); A0A453B0R6 (S4 RNA-binding domain-containing protein); A0A453B8B9 (Ribosomal_S13_N domain-containing protein); A0A453BJL5 (40S ribosomal protein S25); A0A453E1D2 (Ribosomal_S7 domain-containing protein); A0A453FU39 (40S ribosomal protein S26); A0A453HWC5 (Uncharacterized protein); A0A453IY46 (40S ribosomal protein SA); A0A453KP10 (Ribosomal_L40e domain-containing protein); A0A453KX59 (Uncharacterized protein); A0A453SED3 (40S ribosomal protein S24); A0A453SV76 (Uncharacterized protein); A0A453SY25 (Uncharacterized protein); A0A453SZN0 (Uncharacterized protein)
Mixed, incl. Cytochrome P450, B-class, and 3-oxo-5-alpha-steroid 4-dehydrogenase, C-terminal: A0A452XGP4 (Uncharacterized protein); A0A453AE77 (Uncharacterized protein); A0A453AFR3 (Uncharacterized protein); A0A453AQK1 (S5A_REDUCTASE domain-containing protein); A0A453BLZ6 (S5A_REDUCTASE domain-containing protein); A0A453BQM7 (Uncharacterized protein); A0A453CL48 (S5A_REDUCTASE domain-containing protein); A0A453CSM1 (Uncharacterized protein); A0A453D3T5 (Uncharacterized protein); A0A453FZE4 (Uncharacterized protein); A0A453HSK4 (Uncharacterized protein); A0A453J3Z0 (Uncharacterized protein); A0A453JES3 (Uncharacterized protein); A0A453JM37 (Uncharacterized protein); A0A453L3L4 (Uncharacterized protein); A0A453P845 (tRNA_edit domain-containing protein); A0A453QPP5 (Uncharacterized protein); A0A453QPP6 (Uncharacterized protein); A0A453SCD2 (Uncharacterized protein); A0A453T4N4 (Uncharacterized protein)
Cytochrome P450, B-class, and Ent-kaurene oxidase activity: A0A452XGP4 (Uncharacterized protein); A0A453AFR3 (Uncharacterized protein); A0A453BQM7 (Uncharacterized protein); A0A453CSM1 (Uncharacterized protein); A0A453FZE4 (Uncharacterized protein); A0A453JES3 (Uncharacterized protein); A0A453JM37 (Uncharacterized protein); A0A453L3L4 (Uncharacterized protein); A0A453QPP5 (Uncharacterized protein); A0A453QPP6 (Uncharacterized protein); A0A453SCD2 (Uncharacterized protein)
Ent-kaurene oxidase activity, and Cytochrome P450, B-class: A0A452XGP4 (Uncharacterized protein); A0A453BQM7 (Uncharacterized protein); A0A453CSM1 (Uncharacterized protein); A0A453L3L4 (Uncharacterized protein); A0A453QPP6 (Uncharacterized protein); A0A453SCD2 (Uncharacterized protein)
Phospholipid methyltransferase , and 3-oxo-5-alpha-steroid 4-dehydrogenase activity: A0A453AE77 (Uncharacterized protein); A0A453AQK1 (S5A_REDUCTASE domain-containing protein); A0A453BLZ6 (S5A_REDUCTASE domain-containing protein); A0A453CL48 (S5A_REDUCTASE domain-containing protein); A0A453D3T5 (Uncharacterized protein)
Mixed, incl. RS4NT (NUC023) domain, and Ribosomal protein S15P: A0A452YYL7 (40S ribosomal protein S4); A0A453AG97 (40S ribosomal protein S6); A0A453B0R6 (S4 RNA-binding domain-containing protein); A0A453B8B9 (Ribosomal_S13_N domain-containing protein); A0A453E1D2 (Ribosomal_S7 domain-containing protein); A0A453FU39 (40S ribosomal protein S26); A0A453HWC5 (Uncharacterized protein); A0A453IY46 (40S ribosomal protein SA); A0A453SED3 (40S ribosomal protein S24); A0A453SY25 (Uncharacterized protein)
Mixed, incl. Ribosomal protein S15P, and Ribosomal protein S2, eukaryotic: A0A453AG97 (40S ribosomal protein S6); A0A453B8B9 (Ribosomal_S13_N domain-containing protein); A0A453FU39 (40S ribosomal protein S26); A0A453IY46 (40S ribosomal protein SA); A0A453SED3 (40S ribosomal protein S24)
Steroid biosynthesis, and Squalene cyclase: A0A452XC26 (Methyltransf_11 domain-containing protein); A0A452XGC9 (Uncharacterized protein); A0A452XJ41 (Fatty acid hydroxylase domain-containing protein); A0A452XNA1 (Uncharacterized protein); A0A452YSW1 (Fatty acid hydroxylase domain-containing protein); A0A452Z4F8 (Uncharacterized protein); A0A452ZZT9 (Uncharacterized protein); A0A453A7W8 (Uncharacterized protein); A0A453AB65 (Uncharacterized protein); A0A453AB67 (Terpene cyclase/mutase family member); A0A453ABD0 (Uncharacterized protein); A0A453AHF4 (Uncharacterized protein); A0A453AY38 (Uncharacterized protein); A0A453B9N4 (Uncharacterized protein); A0A453CCH8 (Uncharacterized protein); A0A453DQS2 (Uncharacterized protein); A0A453DTY5 (Fatty acid hydroxylase domain-containing protein); A0A453E2G2 (Uncharacterized protein); A0A453GHS1 (Uncharacterized protein); A0A453GMU6 (Uncharacterized protein); A0A453GYZ2 (Terpene cyclase/mutase family member); A0A453HIQ2 (Fatty acid hydroxylase domain-containing protein); A0A453HPZ3 (Uncharacterized protein); A0A453HW06 (Uncharacterized protein); A0A453HYN6 (Reticulon-like protein); A0A453IKN5 (SE domain-containing protein); A0A453IUU8 (Uncharacterized protein); A0A453J336 (Fatty acid hydroxylase domain-containing protein); A0A453J542 (Methyltransferase); A0A453J8D3 (Uncharacterized protein); A0A453JEF9 (Uncharacterized protein); A0A453JEL8 (3Beta_HSD domain-containing protein); A0A453JF30 (Uncharacterized protein); A0A453JF85 (Uncharacterized protein); A0A453JFP7 (Uncharacterized protein); A0A453JFS3 (Terpene cyclase/mutase family member); A0A453JG65 (Terpene cyclase/mutase family member); A0A453LBW5 (Reticulon-like protein); A0A453LYH0 (Fatty acid hydroxylase domain-containing protein); A0A453M659 (Methyltransferase); A0A453MP38 (Terpene cyclase/mutase family member); A0A453MYM1 (Uncharacterized protein); A0A453N9F3 (Terpene cyclase/mutase family member); A0A453N9G9 (Terpene cyclase/mutase family member); A0A453N9K8 (Terpene cyclase/mutase family member); A0A453NJ08 (3Beta_HSD domain-containing protein); A0A453P184 (Uncharacterized protein); A0A453PEQ0 (3Beta_HSD domain-containing protein); A0A453PHR3 (Methyltransf_11 domain-containing protein); A0A453Q5D3 (RmlD_sub_bind domain-containing protein); A0A453Q9Q0 (Terpene cyclase/mutase family member); A0A453QA56 (Uncharacterized protein); A0A453R3I8 (Terpene cyclase/mutase family member); A0A453SLC8 (Methyltransf_11 domain-containing protein); A0A453T662 (Uncharacterized protein); A0A453TDG1 (FAD-binding PCMH-type domain-containing protein)
Steroid biosynthesis, and 3-beta-hydroxy-delta5-steroid dehydrogenase activity: A0A452XGC9 (Uncharacterized protein); A0A452XJ41 (Fatty acid hydroxylase domain-containing protein); A0A452XNA1 (Uncharacterized protein); A0A452YSW1 (Fatty acid hydroxylase domain-containing protein); A0A452Z4F8 (Uncharacterized protein); A0A452ZZT9 (Uncharacterized protein); A0A453A7W8 (Uncharacterized protein); A0A453AB65 (Uncharacterized protein); A0A453AB67 (Terpene cyclase/mutase family member); A0A453ABD0 (Uncharacterized protein); A0A453AHF4 (Uncharacterized protein); A0A453B9N4 (Uncharacterized protein); A0A453CCH8 (Uncharacterized protein); A0A453DQS2 (Uncharacterized protein); A0A453DTY5 (Fatty acid hydroxylase domain-containing protein); A0A453E2G2 (Uncharacterized protein); A0A453GHS1 (Uncharacterized protein); A0A453GMU6 (Uncharacterized protein); A0A453GYZ2 (Terpene cyclase/mutase family member); A0A453HIQ2 (Fatty acid hydroxylase domain-containing protein); A0A453HPZ3 (Uncharacterized protein); A0A453HW06 (Uncharacterized protein); A0A453HYN6 (Reticulon-like protein); A0A453IKN5 (SE domain-containing protein); A0A453IUU8 (Uncharacterized protein); A0A453J336 (Fatty acid hydroxylase domain-containing protein); A0A453J542 (Methyltransferase); A0A453JEL8 (3Beta_HSD domain-containing protein); A0A453JF30 (Uncharacterized protein); A0A453JF85 (Uncharacterized protein); A0A453JFP7 (Uncharacterized protein); A0A453JFS3 (Terpene cyclase/mutase family member); A0A453JG65 (Terpene cyclase/mutase family member); A0A453LBW5 (Reticulon-like protein); A0A453LYH0 (Fatty acid hydroxylase domain-containing protein); A0A453M659 (Methyltransferase); A0A453MP38 (Terpene cyclase/mutase family member); A0A453MYM1 (Uncharacterized protein); A0A453N9F3 (Terpene cyclase/mutase family member); A0A453N9G9 (Terpene cyclase/mutase family member); A0A453N9K8 (Terpene cyclase/mutase family member); A0A453NJ08 (3Beta_HSD domain-containing protein); A0A453P184 (Uncharacterized protein); A0A453PEQ0 (3Beta_HSD domain-containing protein); A0A453PHR3 (Methyltransf_11 domain-containing protein); A0A453Q5D3 (RmlD_sub_bind domain-containing protein); A0A453QA56 (Uncharacterized protein); A0A453SLC8 (Methyltransf_11 domain-containing protein); A0A453T662 (Uncharacterized protein); A0A453TDG1 (FAD-binding PCMH-type domain-containing protein)
